# Glycine, serine and threonine metabolism - Sphingopyxis alaskensis
KEGG pathway sal00260
Organism: Sphingopyxis alaskensis (Prokaryotes > Bacteria > Alphaproteobacteria > Sphingopyxis)
Genes are placed on KEGG's reference pathway by orthology. The organism may not use every step.
Class: Metabolism > Amino acid metabolism

Serine is derived from 3-phospho-D-glycerate, an intermediate of glycolysis, and glycine is derived from serine. Threonine is an essential amino acid, which animals cannot synthesize. In bacteria and plants, threonine is derived from aspartate.

Threonine biosynthesis, aspartate => homoserine => threonine (module M00018, complete in this genome)
Step 1: L-Aspartate => 4-Phospho-L-aspartate. ATP + L-Aspartate <=> ADP + 4-Phospho-L-aspartate (R00480, EC 2.7.2.4). Catalysed by aspartate kinase: Sala_2953, Sala_2144.
Step 2: 4-Phospho-L-aspartate => L-Aspartate 4-semialdehyde. L-Aspartate 4-semialdehyde + Orthophosphate + NADP+ <=> 4-Phospho-L-aspartate + NADPH + H+ (R02291, EC 1.2.1.11). Catalysed by aspartate-semialdehyde dehydrogenase: Sala_2718.
Step 3: L-Aspartate 4-semialdehyde <=> L-Homoserine. L-Homoserine + NAD+ <=> L-Aspartate 4-semialdehyde + NADH + H+ (R01773, EC 1.1.1.3). Catalysed by homoserine dehydrogenase: Sala_0810. Alternatively: L-Homoserine + NADP+ <=> L-Aspartate 4-semialdehyde + NADPH + H+ (R01775, EC 1.1.1.3). Catalysed by homoserine dehydrogenase: Sala_0810.
Step 4: L-Homoserine => O-Phospho-L-homoserine. ATP + L-Homoserine <=> ADP + O-Phospho-L-homoserine (R01771, EC 2.7.1.39). Catalysed by homoserine kinase type II: Sala_1135.
Step 5: O-Phospho-L-homoserine => L-Threonine. O-Phospho-L-homoserine + H2O <=> L-Threonine + Orthophosphate (R01466, EC 4.2.3.1). Catalysed by threonine synthase: Sala_1398.

Ectoine biosynthesis, aspartate => ectoine (module M00033, complete in this genome)
Step 1: L-Aspartate => 4-Phospho-L-aspartate. Reaction R00480 (Sala_2953, Sala_2144), as in step 1 of module M00018.
Step 2: 4-Phospho-L-aspartate => L-Aspartate 4-semialdehyde. Reaction R02291 (Sala_2718), as in step 2 of module M00018.
Step 3: L-Aspartate 4-semialdehyde => L-2,4-Diaminobutanoate. L-Glutamate + L-Aspartate 4-semialdehyde <=> 2-Oxoglutarate + L-2,4-Diaminobutanoate (R06977, EC 2.6.1.76). Catalysed by diaminobutyrate-2-oxoglutarate transaminase: Sala_2950.
Step 4: L-2,4-Diaminobutanoate => N(gamma)-Acetyldiaminobutyrate. L-2,4-Diaminobutanoate + Acetyl-CoA <=> N(gamma)-Acetyldiaminobutyrate + CoA (R06978, EC 2.3.1.178). Catalysed by L-2,4-diaminobutyric acid acetyltransferase: Sala_2949.
Step 5: N(gamma)-Acetyldiaminobutyrate => Ectoine. N(gamma)-Acetyldiaminobutyrate <=> H2O + Ectoine (R06979, EC 4.2.1.108). Catalysed by L-ectoine synthase: Sala_2951.

Serine biosynthesis, glycerate-3P => serine (module M00020, complete in this genome)
Step 1: 3-Phospho-D-glycerate <=> 3-Phosphonooxypyruvate. 3-Phospho-D-glycerate + NAD+ <=> 3-Phosphonooxypyruvate + NADH + H+ (R01513, EC 1.1.1.95). Catalysed by D-3-phosphoglycerate dehydrogenase / 2-oxoglutarate reductase: Sala_0616.
Step 2: 3-Phosphonooxypyruvate <=> O-Phospho-L-serine. O-Phospho-L-serine + 2-Oxoglutarate <=> 3-Phosphonooxypyruvate + L-Glutamate (R04173, EC 2.6.1.52). Catalysed by phosphoserine aminotransferase: Sala_0617.
Step 3: O-Phospho-L-serine => L-Serine. O-Phospho-L-serine + H2O <=> L-Serine + Orthophosphate (R00582, EC 3.1.3.3). Catalysed by phosphoserine phosphatase: Sala_1468.

Glycine cleavage system (module M00621, complete in this genome)
Step 1: Glycine + Lipoylprotein <=> [Protein]-S8-aminomethyldihydrolipoyllysine + CO2 (R03425, EC 1.4.4.2). Catalysed by glycine cleavage system P protein (glycine dehydrogenase) subunit 1: Sala_1868; glycine cleavage system P protein (glycine dehydrogenase) subunit 2: Sala_1867.
Step 2: [Protein]-S8-aminomethyldihydrolipoyllysine + Tetrahydrofolate <=> Dihydrolipoylprotein + 5,10-Methylenetetrahydrofolate + Ammonia (R04125, EC 2.1.2.10). Catalysed by glycine cleavage system T protein (aminomethyltransferase): Sala_1871.
Step 3: Dihydrolipoylprotein => Lipoylprotein. Dihydrolipoylprotein + NAD+ <=> Lipoylprotein + NADH + H+ (R03815, EC 1.8.1.4). Catalysed by dihydrolipoyl dehydrogenase: Sala_1237, Sala_2225, Sala_0121.
Step 4: From the substrate of step 2: Glycine + Tetrahydrofolate => Ammonia + 5,10-Methylenetetrahydrofolate. Glycine + Tetrahydrofolate + NAD+ <=> 5,10-Methylenetetrahydrofolate + Ammonia + CO2 + NADH + H+ (R01221, EC 1.4.1.27). Catalysed by glycine cleavage system P protein (glycine dehydrogenase) subunit 1: Sala_1868; glycine cleavage system P protein (glycine dehydrogenase) subunit 2: Sala_1867; dihydrolipoyl dehydrogenase: Sala_1237, Sala_2225, Sala_0121; glycine cleavage system T protein (aminomethyltransferase): Sala_1871; glycine cleavage system H protein: Sala_1870.

Further reactions
Glycine <=> L-Serine. 5,10-Methylenetetrahydrofolate + Glycine + H2O <=> Tetrahydrofolate + L-Serine (R00945, EC 2.1.2.1). Catalysed by glycine hydroxymethyltransferase: Sala_0791.
L-Serine => Pyruvate. L-Serine <=> Pyruvate + Ammonia (R00220, EC 4.3.1.17, 4.3.1.19). Catalysed by L-serine dehydratase: Sala_0292; threonine dehydratase: Sala_1842, Sala_1202.
Ectoine => 5-Hydroxyectoine. Ectoine + 2-Oxoglutarate + Oxygen <=> 5-Hydroxyectoine + Succinate + CO2 (R08050, EC 1.14.11.55). Catalysed by ectoine hydroxylase: Sala_2952.
L-Threonine <=> Glycine. L-Threonine <=> Glycine + Acetaldehyde (R00751, EC 4.1.2.48). Catalysed by threonine aldolase: Sala_0496.
Glycine => 5-Aminolevulinate. Succinyl-CoA + Glycine <=> 5-Aminolevulinate + CoA + CO2 (R00830, EC 2.3.1.37). Catalysed by 5-aminolevulinate synthase: Sala_1206.
Glycine <=> L-Allothreonine. L-Allothreonine <=> Glycine + Acetaldehyde (R06171, EC 4.1.2.48). Catalysed by threonine aldolase: Sala_0496.
L-Threonine => 2-Oxobutanoate. L-Threonine <=> 2-Oxobutanoate + Ammonia (R00996, EC 4.3.1.19). Catalysed by threonine dehydratase: Sala_1842, Sala_1202.
L-Serine => Phosphatidylserine. CDP-diacylglycerol + L-Serine <=> CMP + Phosphatidylserine (R01800, EC 2.7.8.8). Catalysed by CDP-diacylglycerol---serine O-phosphatidyltransferase: Sala_1962.
L-Serine => L-Tryptophan. L-Serine + Indoleglycerol phosphate <=> L-Tryptophan + D-Glyceraldehyde 3-phosphate + H2O (R02722, EC 4.2.1.20). Catalysed by tryptophan synthase alpha chain: Sala_1063; tryptophan synthase beta chain: Sala_1064.
2-Phospho-D-glycerate <=> 3-Phospho-D-glycerate (R01518, EC 5.4.2.11). Catalysed by 2,3-bisphosphoglycerate-dependent phosphoglycerate mutase: Sala_2829.

Modules complete in this genome
Serine biosynthesis, glycerate-3P => serine (M00020)
Ectoine biosynthesis, aspartate => ectoine (M00033)
Threonine biosynthesis, aspartate => homoserine => threonine (M00018)
Glycine cleavage system (M00621)
